Organism: Paraburkholderia caballeronis. Proteins placed by automatic annotation (unreviewed entries).

Other members. Genes: acpP (SAMN05192542_10542, A0A1H7MKI3)

Pathway: KDO(2)-lipid A biosynthesis (glycolipid biosynthesis) in Paraburkholderia caballeronis.
